Clusters of the STRING functional association network
Organism: Streptomyces griseus
Each line gives the genes, then the name.

GCA_001715295_01811, GCA_001715295_01812, GCA_001715295_01813, GCA_001715295_01814, GCA_001715295_04763, GCA_001715295_04764 -> DDE transposase sub-family, and Putative transposase of IS4/5 family (DUF4096)
GCA_001715295_00075, GCA_001715295_00076, GCA_001715295_00130, GCA_001715295_00131, GCA_001715295_00132, GCA_001715295_00133, GCA_001715295_00190, GCA_001715295_00191, GCA_001715295_00876, GCA_001715295_01261, GCA_001715295_01807, GCA_001715295_01808, GCA_001715295_01809, GCA_001715295_01810, GCA_001715295_04003, GCA_001715295_04777, GCA_001715295_04778, GCA_001715295_04779, GCA_001715295_04780, GCA_001715295_04800, GCA_001715295_04834, GCA_001715295_04835, GCA_001715295_04836, GCA_001715295_04837, GCA_001715295_04838, GCA_001715295_04922, GCA_001715295_05040, GCA_001715295_05041, GCA_001715295_05051, GCA_001715295_05054, GCA_001715295_05055, GCA_001715295_05056, GCA_001715295_05057, GCA_001715295_05058, GCA_001715295_05600 -> Mixed, incl. Transposition, and DNA integration
GCA_001715295_00190, GCA_001715295_00191, GCA_001715295_00876, GCA_001715295_01261, GCA_001715295_04003, GCA_001715295_04777, GCA_001715295_04778, GCA_001715295_04779, GCA_001715295_04780, GCA_001715295_04800, GCA_001715295_04834, GCA_001715295_04835, GCA_001715295_04836, GCA_001715295_04837, GCA_001715295_04838, GCA_001715295_05040, GCA_001715295_05041, GCA_001715295_05600 -> Mostly uncharacterized, incl. Domain of unknown function (DUF4158), and BetI-type transcriptional repressor, C-terminal
GCA_001715295_00190, GCA_001715295_00191, GCA_001715295_00876, GCA_001715295_01261, GCA_001715295_04003, GCA_001715295_04777, GCA_001715295_04778, GCA_001715295_04779, GCA_001715295_04780, GCA_001715295_04800, GCA_001715295_05040, GCA_001715295_05041, GCA_001715295_05600 -> Mixed, incl. Domain of unknown function (DUF4158), and BetI-type transcriptional repressor, C-terminal
GCA_001715295_00190, GCA_001715295_00191, GCA_001715295_00876, GCA_001715295_01261, GCA_001715295_04003, GCA_001715295_05040, GCA_001715295_05041, GCA_001715295_05600 -> Mixed, incl. BetI-type transcriptional repressor, C-terminal, and SMI1 / KNR4 family
GCA_001715295_04777, GCA_001715295_04778, GCA_001715295_04779, GCA_001715295_04780, GCA_001715295_04800 -> Domain of unknown function (DUF4158), and DNA strand exchange activity
GCA_001715295_04834, GCA_001715295_04835, GCA_001715295_04836, GCA_001715295_04837, GCA_001715295_04838 -> Mixed, incl. Phosphate ion binding, and Helix_turn _helix lactose operon repressor
GCA_001715295_00075, GCA_001715295_00076, GCA_001715295_01807, GCA_001715295_01808, GCA_001715295_01809, GCA_001715295_01810, GCA_001715295_04922, GCA_001715295_05051, GCA_001715295_05054, GCA_001715295_05055, GCA_001715295_05056, GCA_001715295_05057, GCA_001715295_05058 -> Mixed, incl. DNA integration, and Transposase IS200 like
GCA_001715295_01807, GCA_001715295_01808, GCA_001715295_01809, GCA_001715295_01810, GCA_001715295_05051, GCA_001715295_05055 -> Mixed, incl. AAA domain, and Mu transposase, C-terminal
GCA_001715295_03582, GCA_001715295_03584, GCA_001715295_03585, GCA_001715295_03586, GCA_001715295_03589 -> Mixed, incl. Conserved hypothetical protein CHP03083, actinobacterial-type
GCA_001715295_00214, GCA_001715295_01003, GCA_001715295_01004, GCA_001715295_01237, GCA_001715295_01259, GCA_001715295_01260, GCA_001715295_01293, GCA_001715295_01636, GCA_001715295_01843, GCA_001715295_01844, mmpI_2, nsrR, hmp_2, GCA_001715295_01848, dcyD, GCA_001715295_02480, GCA_001715295_03018, cspD2_1, GCA_001715295_03021, GCA_001715295_03613, GCA_001715295_04485, GCA_001715295_04868, GCA_001715295_05072, GCA_001715295_05203, GCA_001715295_05438, mmpI_1, MIBS_STRGR, GCA_001715295_05441 -> Mostly uncharacterized, incl. Terpene cyclase-like 2, and Type 2A encapsulin shell protein SrpI-like
GCA_001715295_01259, GCA_001715295_01260, GCA_001715295_01293, GCA_001715295_01636, GCA_001715295_01843, GCA_001715295_01844, mmpI_2, nsrR, hmp_2, GCA_001715295_01848, dcyD, GCA_001715295_02480, GCA_001715295_03613, GCA_001715295_04485, GCA_001715295_05072, GCA_001715295_05438, mmpI_1, MIBS_STRGR, GCA_001715295_05441 -> Mixed, incl. Terpene cyclase-like 2, and Type 2A encapsulin shell protein SrpI-like
GCA_001715295_01259, GCA_001715295_01260, GCA_001715295_01293, GCA_001715295_01636, GCA_001715295_03613, GCA_001715295_04485, GCA_001715295_05072, GCA_001715295_05438, mmpI_1, MIBS_STRGR, GCA_001715295_05441 -> Mixed, incl. Terpene cyclase-like 2, and Terpene metabolic process
GCA_001715295_01293, GCA_001715295_05072, mmpI_1, MIBS_STRGR, GCA_001715295_05441 -> Terpene synthase activity, and Type 2A encapsulin shell protein SrpI-like
GCA_001715295_01843, GCA_001715295_01844, mmpI_2, nsrR, hmp_2, GCA_001715295_02480 -> Mixed, incl. Globin, and Type 2A encapsulin shell protein SrpI-like
GCA_001715295_00214, GCA_001715295_01003, GCA_001715295_01004, GCA_001715295_01237, GCA_001715295_03018, cspD2_1, GCA_001715295_03021 -> Mixed, incl. Cytolysis, and MerR HTH family regulatory protein
GCA_001715295_02774, GCA_001715295_02775, GCA_001715295_02776, GCA_001715295_02777, GCA_001715295_02778, GCA_001715295_02779, GCA_001715295_02780, GCA_001715295_02781, GCA_001715295_02782, GCA_001715295_02783, GCA_001715295_02784, GCA_001715295_02785, GCA_001715295_02786, GCA_001715295_03070, GCA_001715295_03776, GCA_001715295_03777, GCA_001715295_03778, GCA_001715295_03779, GCA_001715295_03780, GCA_001715295_03782, GCA_001715295_03783 -> Mixed, incl. Pfam phage integrase family, and FtsK/SpoIIIE family
GCA_001715295_02774, GCA_001715295_02775, GCA_001715295_02776, GCA_001715295_02777, GCA_001715295_02778, GCA_001715295_02779, GCA_001715295_02780, GCA_001715295_02781, GCA_001715295_02782, GCA_001715295_02783, GCA_001715295_02784, GCA_001715295_03070 -> Mixed, incl. Pfam phage integrase family, and FtsK/SpoIIIE family
GCA_001715295_02777, GCA_001715295_02778, GCA_001715295_02779, GCA_001715295_02780, GCA_001715295_02782 -> Uncharacterized
GCA_001715295_03776, GCA_001715295_03777, GCA_001715295_03778, GCA_001715295_03779, GCA_001715295_03780 -> Mixed, incl. FtsK/SpoIIIE family
GCA_001715295_00422, GCA_001715295_00423, GCA_001715295_00992, GCA_001715295_01610, GCA_001715295_02473, GCA_001715295_02474, tas_5, GCA_001715295_02482, GCA_001715295_02483, GCA_001715295_02484, yusO_4, GCA_001715295_02486, GCA_001715295_02506, helD_4, GCA_001715295_03463, spo0M, GCA_001715295_03466, GCA_001715295_03467, GCA_001715295_03518, ugpQ_3, adaB, GCA_001715295_03521, GCA_001715295_03797, GCA_001715295_03798, GCA_001715295_03799, GCA_001715295_03800, map, hmuO, GCA_001715295_03822, lrp_2, asnC_4, GCA_001715295_04321, GCA_001715295_04322, GCA_001715295_04323, lysN_2, GCA_001715295_04423, ugpQ_5, GCA_001715295_04425, GCA_001715295_04937, GCA_001715295_04938, GCA_001715295_04939, GCA_001715295_04940, GCA_001715295_04986, GCA_001715295_04987, GCA_001715295_04988, GCA_001715295_04989, GCA_001715295_04990, GCA_001715295_05570, GCA_001715295_05571, GCA_001715295_05573, GCA_001715295_05739, pbuG_1 -> Mixed, incl. Major Facilitator Superfamily, and Phosphoric diester hydrolase activity
GCA_001715295_00992, GCA_001715295_01610, GCA_001715295_02473, GCA_001715295_02474, tas_5, GCA_001715295_02482, GCA_001715295_02483, GCA_001715295_02484, yusO_4, GCA_001715295_02486, GCA_001715295_03797, GCA_001715295_03798, GCA_001715295_03799, GCA_001715295_03800, map, hmuO, GCA_001715295_03822, lrp_2, asnC_4, GCA_001715295_04321, GCA_001715295_04322, GCA_001715295_04323, GCA_001715295_04937, GCA_001715295_04938, GCA_001715295_04939, GCA_001715295_04940, GCA_001715295_05570, GCA_001715295_05571, GCA_001715295_05573, GCA_001715295_05739, pbuG_1 -> Mixed, incl. Major Facilitator Superfamily, and Helix_turn_helix ASNC type
pat, SsgB, hisI, hisF, GCA_001715295_03593, priA_2, hisH, GCA_001715295_03596, hisB, hisC, hisD, GCA_001715295_03600, GCA_001715295_03601, GCA_001715295_03602, ybaK_1, hisG, hisE -> Histidine biosynthetic process, and Lon protease, N-terminal domain
GCA_001715295_00992, GCA_001715295_01610, GCA_001715295_03797, GCA_001715295_03798, GCA_001715295_03799, GCA_001715295_03800, map, hmuO, GCA_001715295_03822, lrp_2, asnC_4, GCA_001715295_04321, GCA_001715295_04322, GCA_001715295_04323, GCA_001715295_04937, GCA_001715295_04938, GCA_001715295_04939, GCA_001715295_04940, GCA_001715295_05570, GCA_001715295_05571, GCA_001715295_05573 -> Mixed, incl. Major Facilitator Superfamily, and Helix_turn_helix ASNC type
GCA_001715295_00992, GCA_001715295_01610, GCA_001715295_03822, lrp_2, asnC_4, GCA_001715295_04321, GCA_001715295_04322, GCA_001715295_04323, GCA_001715295_05570, GCA_001715295_05571, GCA_001715295_05573 -> Mixed, incl. Helix_turn_helix ASNC type, and Transmembrane secretion effector
GCA_001715295_00992, GCA_001715295_01610, GCA_001715295_03822, GCA_001715295_05570, GCA_001715295_05571, GCA_001715295_05573 -> Mixed, incl. Transmembrane secretion effector, and SNARE associated Golgi protein
pat, SsgB, hisI, hisF, priA_2, hisH, hisB, hisC, hisD, hisG, hisE -> Histidine biosynthetic process
lrp_2, asnC_4, GCA_001715295_04321, GCA_001715295_04322, GCA_001715295_04323 -> Helix_turn_helix ASNC type, and Sugar (and other) transporter
GCA_001715295_03797, GCA_001715295_03798, GCA_001715295_03799, GCA_001715295_03800, map, hmuO -> Mixed, incl. Cytoplasmic vesicle, and Peptidase M24, methionine aminopeptidase
hisF, priA_2, hisH, hisB, hisC, hisD -> Histidine biosynthesis
GCA_001715295_02473, GCA_001715295_02474, tas_5, GCA_001715295_02482, GCA_001715295_02483, GCA_001715295_02484, yusO_4, GCA_001715295_02486, GCA_001715295_05739, pbuG_1 -> Mixed, incl. RNA ligase activity, and Transmembrane secretion effector
GCA_001715295_02473, GCA_001715295_02474, tas_5, GCA_001715295_02482, GCA_001715295_02483 -> Mixed, incl. RNA ligase activity, and Acylglycerol catabolic process
GCA_001715295_00422, GCA_001715295_00423, GCA_001715295_02506, helD_4, GCA_001715295_03463, spo0M, GCA_001715295_03466, GCA_001715295_03467, GCA_001715295_03518, ugpQ_3, adaB, GCA_001715295_03521, lysN_2, GCA_001715295_04423, ugpQ_5, GCA_001715295_04425, GCA_001715295_04986, GCA_001715295_04987, GCA_001715295_04988, GCA_001715295_04989, GCA_001715295_04990 -> Mostly uncharacterized, incl. Alkylbase DNA N-glycosylase activity, and Glycerophosphodiester phosphodiesterase domain
GCA_001715295_00422, GCA_001715295_00423, GCA_001715295_02506, helD_4, GCA_001715295_03518, ugpQ_3, adaB, GCA_001715295_03521, lysN_2, GCA_001715295_04423, ugpQ_5, GCA_001715295_04425 -> Mixed, incl. Glycerophosphodiester phosphodiesterase domain, and MFS/sugar transport protein
GCA_001715295_02506, helD_4, lysN_2, GCA_001715295_04423, ugpQ_5, GCA_001715295_04425 -> Mixed, incl. MFS/sugar transport protein, and Glycerophosphoryl diester phosphodiesterase family
GCA_001715295_00422, GCA_001715295_00423, GCA_001715295_03518, ugpQ_3, adaB, GCA_001715295_03521 -> Mixed, incl. Methylated-DNA--protein-cysteine methyltransferase, and NTF2-like domain superfamily
GCA_001715295_04986, GCA_001715295_04987, GCA_001715295_04988, GCA_001715295_04989, GCA_001715295_04990 -> Mixed, incl. Transcriptional regulator PadR-like family
GCA_001715295_00059, GCA_001715295_00318, scpA_4, GCA_001715295_01682, marR_2, GCA_001715295_01684, GCA_001715295_01685, GCA_001715295_01686, GCA_001715295_01687, GCA_001715295_01688, GCA_001715295_01689, GCA_001715295_01690, GCA_001715295_01692, GCA_001715295_01897, GCA_001715295_01898, yceD_6, GCA_001715295_01900, GCA_001715295_01901, ubiB_1, GCA_001715295_02150, scpA_3, yceD_3, iga, GCA_001715295_02989, GCA_001715295_03005, yceC_3, GCA_001715295_03878, GCA_001715295_03879, GCA_001715295_03880, GCA_001715295_03881, GCA_001715295_03882, GCA_001715295_03883, yceD_8, yceD_7, GCA_001715295_03976, prtS, GCA_001715295_03979, GCA_001715295_04189, GCA_001715295_05069, GCA_001715295_05070, GCA_001715295_05135, GCA_001715295_05136, GCA_001715295_05137, GCA_001715295_05282, yceD_10, yceC_4, yceD_1 -> Mixed, incl. Response to tellurium ion, and Mitochondrial biogenesis AIM24
GCA_001715295_00059, scpA_4, GCA_001715295_01682, marR_2, GCA_001715295_01684, GCA_001715295_01685, GCA_001715295_01686, GCA_001715295_01687, GCA_001715295_01688, GCA_001715295_01689, GCA_001715295_01690, GCA_001715295_01692, GCA_001715295_01897, GCA_001715295_01898, yceD_6, GCA_001715295_01900, GCA_001715295_01901, ubiB_1, GCA_001715295_02150, scpA_3, yceD_3, iga, GCA_001715295_02989, GCA_001715295_03005, yceC_3, GCA_001715295_03878, GCA_001715295_03879, GCA_001715295_03880, GCA_001715295_03881, GCA_001715295_03882, GCA_001715295_03883, yceD_8, yceD_7, GCA_001715295_04189, GCA_001715295_05069, GCA_001715295_05070, GCA_001715295_05282, yceD_10, yceC_4, yceD_1 -> Mixed, incl. Response to tellurium ion, and Mitochondrial biogenesis AIM24
GCA_001715295_00059, GCA_001715295_01897, GCA_001715295_01898, yceD_6, GCA_001715295_01900, GCA_001715295_01901, ubiB_1, yceD_3, iga, GCA_001715295_02989, GCA_001715295_03005, yceC_3, GCA_001715295_03878, GCA_001715295_03879, GCA_001715295_03880, GCA_001715295_03881, GCA_001715295_03882, GCA_001715295_03883, yceD_8, yceD_7, GCA_001715295_04189, GCA_001715295_05069, GCA_001715295_05070, GCA_001715295_05282, yceD_10, yceC_4, yceD_1 -> Mixed, incl. Response to tellurium ion, and Tellurite resistance protein TerB
